Malonyl-CoA biosynthesis in Uria aalge

Class: Lipid metabolism. Proteins placed by automatic annotation (unreviewed entries).

Other members. Genes: Acac (URIAAL_R03412, A0A7L3TMU4)
